# RNA processing > RNA modification > tRNA methylation > TRM9-TRM112 tRNA uridine-methyltransferase complex > component TRM112

Organism: Spirodela polyrhiza
Source: MapMan bin assignment (PLAZA 5.0)

Genes assigned to this bin (1):
- Spipo2G0042900

Identifier: 16.5.7.4.2
Parent bin: RNA processing > RNA modification > tRNA methylation > TRM9-TRM112 tRNA uridine-methyltransferase complex
